Pathway: Ribosome biogenesis in eukaryotes - Wohlfahrtiimonas chitiniclastica
KEGG pathway wcn03008
Organism: Wohlfahrtiimonas chitiniclastica (Prokaryotes > Bacteria > other Gammaproteobacteria > Wohlfahrtiimonas)
Genes are placed on KEGG's reference pathway by orthology. The organism may not use every step.
Class: Genetic Information Processing > Translation

Ribosomes are the cellular factories responsible for making proteins. In eukaryotes, ribosome biogenesis involves the production and correct assembly of four rRNAs and about 80 ribosomal proteins. It requires hundreds of factors not present in the mature particle. In the absence of these proteins, ribosome biogenesis is stalled and cell growth is terminated even under optimal growth conditions. The primary pre-rRNA transcript is assembled into the 90S pre-ribosome, which contains both 40S and 60S assembly factors. Within this complex, the pre-rRNA is cleaved. pre-60S ribosomes are subjected to several sequential processing steps in the nucleoplasm involving numerous assembly intermediates before it is exported to the cytoplasm and matured into the 60S ribosomal subunit. The pre-40S ribosome is matured to the small ribosomal subunit in the cytoplasm by cleavage.

## Genes
- rnc (PE074_07495): ribonuclease III [K03685; EC 3.1.26.3]
- orn (PE074_03390): oligoribonuclease [K13288; EC 3.1.-.-]
